Glycosphingolipid biosynthesis - globo and isoglobo series - Oncorhynchus nerka (sockeye salmon)
KEGG pathway one00603
Organism: Oncorhynchus nerka (sockeye salmon) (Eukaryotes > Animals > Fishes > other Teleostei)
Projected from a reference pathway through KEGG orthologs, so not all of it need apply to this organism.
Class: Metabolism > Glycan biosynthesis and metabolism

Reactions
- Lactosylceramide => iGb3-Cer. UDP-D-galactose + Lactosylceramide <=> UDP + iGb3-Cer (R11320, EC 2.4.1.87). Catalysed by alpha-1,3-galactosyltransferase 2: 115136718, 115143428.
- iGb4-Cer => (Gal)2 (GalNAc)2 (Glc)1 (Cer)1. UDP-N-acetyl-D-galactosamine + iGb4-Cer <=> UDP + G02977 (R11322, EC 2.4.1.88). Catalysed by globoside alpha-N-acetylgalactosaminyltransferase: 115104034, 115110144, 115122935, 115133691, 115143597, 115146862.
- Globotriaosylceramide => Lactosylceramide. H2O + Globotriaosylceramide <=> D-Galactose + Lactosylceramide (R05961, EC 3.2.1.22). Catalysed by alpha-galactosidase: gla (115130869).
- Globoside => Globotriaosylceramide. H2O + Globoside <=> N-Acetyl-D-galactosamine + Globotriaosylceramide (R05963, EC 3.2.1.52). Catalysed by hexosaminidase: hexb (115101098), 115120426, hexa (115130087).
- (Gal)4 (GalNAc)1 (Glc)1 (GlcNAc)1 (Cer)1 => (Gal)4 (GalNAc)1 (Glc)1 (GlcNAc)1 (LFuc)1 (Cer)1. GDP-L-fucose + G00103 <=> GDP + G00104 (R05904, EC 2.4.1.152). Catalysed by 4-galactosyl-N-acetylglucosaminide 3-alpha-L-fucosyltransferase: 115104355, 115107338, 115107343, 115113439, 115116763, 115119926, 115124479, 115132924, 115138268, 115139182, 115140449, 115140450, 115140508, 115143587.
- Galactosylgloboside => Monosialylgalactosylgloboside. CMP-N-acetylneuraminate + Galactosylgloboside <=> CMP + Monosialylgalactosylgloboside (R05967, EC 2.4.3.2). Catalysed by beta-galactoside alpha-2,3-sialyltransferase (sialyltransferase 4A): 115125258, 115128521, 115131480, 115146848; beta-galactoside alpha-2,3-sialyltransferase (sialyltransferase 4B): 115109357, st3gal2 (115134311).
- Monosialylgalactosylgloboside => V3(NeuAc)2-Gb5Cer. Monosialylgalactosylgloboside + CMP-N-acetylneuraminate <=> V3(NeuAc)2-Gb5Cer + CMP (R13175, EC 2.4.3.8). Catalysed by alpha-N-acetylneuraminate alpha-2,8-sialyltransferase (sialyltransferase 8A): st8sia1 (115114980).
- Globoside => Forssman antigen. UDP-N-acetyl-D-galactosamine + Globoside <=> UDP + Forssman antigen (R05965, EC 2.4.1.88). Catalysed by globoside alpha-N-acetylgalactosaminyltransferase: 115104034, 115110144, 115122935, 115133691, 115143597, 115146862.
- Forssman antigen => Globoside. H2O + Forssman antigen <=> N-Acetyl-D-galactosamine + Globoside (R05966, EC 3.2.1.49). Catalysed by alpha-N-acetylgalactosaminidase: 115107842, 115141424.

Compounds on the reference map, across all species
Lactosylceramide; Globotriaosylceramide; Globoside; Forssman antigen; IV3GalNAcb-Gb4Cer; Galactosylgloboside; Monosialylgalactosylgloboside; Globo-H; V3(NeuAc)2-Gb5Cer; (Gal)3 (GalNAc)1 (Glc)1 (Neu5Ac)2 (Cer)1; (Gal)3 (GalNAc)1 (Glc)1 (GlcNAc)1 (Cer)1; (Gal)4 (GalNAc)1 (Glc)1 (GlcNAc)1 (Cer)1; (Gal)4 (GalNAc)1 (Glc)1 (GlcNAc)1 (LFuc)1 (Cer)1; GalGb3Cer; (Gal)4 (Glc)1 (Cer)1; (Gal)5 (Glc)1 (Cer)1; Disialosylglobopentaosylceramide; iGb4-Cer; iGb3-Cer; Globo-A; (Gal)2 (GalNAc)2 (Glc)1 (Cer)1; IV4-alpha-Gal-Gb4Cer; NORint; NOR2 antigen; Globo-B

Related pathways
- Sphingolipid metabolism
